Organism: Lupinus albus
Source: MapMan bin assignment (PLAZA 5.0)

Subgroup 1 (4):
Lalb_Chr14g0371261, Lalb_Chr03g0036221, Lalb_Chr03g0030511, Lalb_Chr03g0030471

Subgroup 2 (2):
Lalb_Chr14g0369711, Lalb_Chr22g0354441

MapMan bin: Chromatin organisation > post-translational histone modification > histone lysine methylation > AOD group histone demethylase activities
Identifier: 12.3.3.7
Parent bin: Chromatin organisation > post-translational histone modification > histone lysine methylation
Child terms with annotated genes: Chromatin organisation > post-translational histone modification > histone lysine methylation > AOD group histone demethylase activities > lysine-specific demethylase (LDL/KDM1) (4); Chromatin organisation > post-translational histone modification > histone lysine methylation > AOD group histone demethylase activities > lysine-specific demethylase (LDL3) (2)
